One subsystem of EMBL GEMs Sphingobacterium paucimobilis HER1398, a genome-scale metabolic model of Sphingobacterium paucimobilis HER1398: 7 reactions and 7 genes.
The model file names no subsystems; reactions are grouped by the subsystem or pathway that their identifiers have in BiGG, VMH, KEGG or MetaCyc, so a group may be only a fragment of its pathway.

- Acetyl-CoA + Decanoyl CoA <=> 3-Oxododecanoyl-CoA + Coenzyme A in the cytosol. Acetyl CoA C acyltransferase  decanoyl CoA (EC 2.3.1.16), encoded by WP_021068546.1.
- Acetyl-CoA + Dodecanoyl CoA n C120CoA <=> 3-Oxotetradecanoyl-CoA + Coenzyme A in the cytosol. Acetyl CoA C acyltransferase  dodecanoyl CoA, encoded by WP_021068546.1.
- O2 + 2 2-Methylbutanoyl-CoA => 2 H2O + 2 Trans-2-Methylbut-2-enoyl-CoA in the cytosol. Acyl CoA dehydrogenase  2 methylbutnoyl CoA (EC 1.3.99.2), encoded by WP_021068545.1 or WP_021069594.1.
- Nicotinamide adenine dinucleotide + Decanoyl CoA <=> Trans-Dec-2-enoyl-CoA + H+ + Nicotinamide adenine dinucleotide - reduced in the cytosol. Acyl CoA dehydrogenase  decanoyl CoA (EC 1.1.1, 1.3.99.3), encoded by WP_021069337.1 or WP_021069594.1.
- Nicotinamide adenine dinucleotide + Dodecanoyl CoA n C120CoA <=> H+ + Nicotinamide adenine dinucleotide - reduced + Trans Dodec 2 enoyl CoA in the cytosol. Acyl CoA dehydrogenase  dodecanoyl CoA, encoded by WP_021069337.1 or WP_021069594.1.
- Nicotinamide adenine dinucleotide + 3-Hydroxy-2-methylpropanoate => H+ + Nicotinamide adenine dinucleotide - reduced + S Methylmalonate semialdehyde in the cytosol. 3 hydroxyacyl CoA dehydrogenase, encoded by WP_021068548.1.
- Acetyl-CoA + 17 H+ + 6 Malonyl-CoA + 12 Nicotinamide adenine dinucleotide phosphate - reduced => 6 CO2 + 7 Coenzyme A + 5 H2O + 12 Nicotinamide adenine dinucleotide phosphate + Tetradecanoate (n-C14:0) in the cytosol. B-ketoacyl synthetase (n-C14:0) (EC 2.3.1.41), encoded by WP_021069245.1 and WP_021071202.1.

Genes: WP_021068546.1, WP_021068545.1, WP_021069594.1, WP_021069337.1, WP_021068548.1, WP_021069245.1, WP_021071202.1

Subsystem: Lipids